# Carotenoid biosynthesis - Beutenbergia cavernae
KEGG pathway bcv00906
Organism: Beutenbergia cavernae (Prokaryotes > Bacteria > Actinomycetota > Beutenbergia)
Derived from the reference map by orthology, which does not show that the pathway is active here.
Class: Metabolism > Metabolism of terpenoids and polyketides

Reactions:
Geranylgeranyl diphosphate => Prephytoene diphosphate. 2 Geranylgeranyl diphosphate <=> Diphosphate + Prephytoene diphosphate (R02065, EC 2.5.1.32). Catalysed by 15-cis-phytoene synthase: Bcav_3492.
Prephytoene diphosphate => 15-cis-Phytoene. Prephytoene diphosphate <=> Diphosphate + 15-cis-Phytoene (R04218, EC 2.5.1.32). Catalysed by 15-cis-phytoene synthase: Bcav_3492.
Prephytoene diphosphate => 15-cis-Phytoene. Prephytoene diphosphate <=> all-trans-Phytoene + Diphosphate (R07270, EC 2.5.1.32). Catalysed by 15-cis-phytoene synthase: Bcav_3492.

Compounds on the reference map, across all species:
Geranylgeranyl diphosphate; trans,trans-Farnesyl diphosphate; beta-Carotene; Prephytoene diphosphate; Presqualene diphosphate; all-trans-Phytoene; all-trans-Phytofluene; 15-cis-Phytoene; all-trans-zeta-Carotene; all-trans-Neurosporene; Lycopene; alpha-Carotene; beta-Zeacarotene; gamma-Carotene; Abscisate; Zeaxanthin; Antheraxanthin; Astaxanthin; Canthaxanthin; Capsanthin; Capsorubin; delta-Carotene; Zeinoxanthin; beta-Cryptoxanthin; Echinenone; Lutein; Neoxanthin; Neurosporaxanthin; Torulene; Violaxanthin; Strigol; Phaseic acid; 9'-cis-Neoxanthin; 9-cis-Violaxanthin; Xanthoxin; Xanthoxic acid; Abscisic aldehyde; Abscisic alcohol; 8'-Hydroxyabscisate; 9,9'-dicis-zeta-Carotene; 7,9,7',9'-tetracis-Lycopene; 1'-Hydroxy-gamma-carotene; 1'-Hydroxytorulene; 1'-Hydroxy-gamma-carotene glucoside; 1'-Hydroxy-gamma-carotene glucoside ester; 3,4-Dehydrolycopene; 3,4-Dehydrorhodopin; Anhydrorhodovibrin; Rhodovibrin; Hydroxyspirilloxanthin; Spirilloxanthin; 2-Ketospirilloxanthin; 2,2'-Diketospirilloxanthin; 3,4-Dihydroanhydrorhodovibrin; 3',4'-Dihydrorhodovibrin; 3,4,3',4'-Tetrahydrospirilloxanthin; Chloroxanthin; 3,4-Dihydrospheroidene; Demethylspheroidene; Spheroidene; Hydroxyspheroidene; Spheroidenone; Hydroxyspheroidenone; Chlorobactene; Hydroxychlorobactene; Hydroxychlorobactene glucoside; Hydroxychlorobactene glucoside ester; (2'S)-Deoxymyxol 2'-(2,4-di-O-methyl-alpha-L-fucoside); (3R,2'S)-Myxol 2'-(2,4-di-O-methyl-alpha-L-fucoside); (2'S)-Deoxymyxol 2'-alpha-L-fucoside; (3R,2'S)-Myxol 2'-alpha-L-fucoside; (3S,2'S)-4-Ketomyxol 2'-alpha-L-fucoside; Isorenieratene; 3'-Hydroxyechinenone; 3-Hydroxyechinenone; Phoenicoxanthin; Adonixanthin; Zeaxanthin diglucoside; Abscisic acid glucose ester; Dihydrophaseic acid; alpha-Cryptoxanthin; Thermocryptoxanthin; Thermozeaxanthin; Thermobiszeaxanthin; 4,4'-Diapophytoene; 4,4'-Diaponeurosporene; 4,4'-Diaponeurosporenic acid; Glucosyl-4,4'-diaponeurosporenoate; Staphyloxanthin; Rhodopinal; Rhodopinal glucoside; (2S,2'S)-Oscillol; (2S,2'S)-Oscillol 2,2'-di(alpha-L-fucoside); epsilon-Carotene; R.g.-Keto I; R.g.-Keto III; Thiothece-474; Okenone; Caloxanthin; Nostoxanthin; 7,8-Dihydro-beta-carotene; beta-Isorenieratene; Astaxanthin diester; Strigolactone ABC-rings; 5-Deoxystrigol; 7,9,9'-tricis-Neurosporene; 9,15,9'-tricis-zeta-Carotene; 15,9'-dicis-Phytofluene; 1-Hydroxy-1,2-dihydrolycopene; 4,4'-Diapolycopene; 4,4'-Diapolycopenedial; 4'-Apo-beta,psi-caroten-4'-al; 9-cis-beta-Carotene; 9-cis-10'-Apo-beta-carotenal; Carlactone; 4,4'-Diapolycopene-4,4'-dioate; Dihydroisopentenyldehydrorhodopin; Isopentenyldehydrorhodopin; Dihydrobisanhydrobacterioruberin; 1'-Hydroxy-1',2'-dihydro-beta,psi-caroten-4'-one; Bisanhydrobacterioruberin; Monoanhydrobacterioruberin; Bacterioruberin

Related pathways:
Terpenoid backbone biosynthesis
